MapMan bin: Protein translocation > endoplasmic reticulum > co-translational insertion system > Sec61 subcomplex > subunit gamma
Species: Cucumis sativus L.
Database: MapMan bin assignment (PLAZA 5.0)
Identifier: 23.3.1.3.3
Parent bin: Protein translocation > endoplasmic reticulum > co-translational insertion system > Sec61 subcomplex

Genes assigned to this bin (3):
- CsaV3_1G009720
- CsaV3_1G000530
- CsaV3_3G026970
